Thhalv10020455m.g targets
Eutrema salsugineum, PlantRegMap

Method: promoter scan with the factor's binding motif, no further support

Genes with the motif in their promoter (207):
Thhalv10000009m.g, Thhalv10000132m.g, Thhalv10000372m.g, Thhalv10000568m.g, Thhalv10000785m.g, Thhalv10000864m.g, Thhalv10001028m.g, Thhalv10001110m.g, Thhalv10001716m.g, Thhalv10001795m.g, Thhalv10001906m.g, Thhalv10002452m.g, Thhalv10002612m.g, Thhalv10002822m.g, Thhalv10002958m.g, Thhalv10002999m.g, Thhalv10003066m.g, Thhalv10003170m.g, Thhalv10003257m.g, Thhalv10003259m.g, Thhalv10003323m.g, Thhalv10003603m.g, Thhalv10003629m.g, Thhalv10003646m.g, Thhalv10003731m.g,
Thhalv10003745m.g, Thhalv10004209m.g, Thhalv10004447m.g, Thhalv10004506m.g, Thhalv10004582m.g, Thhalv10004673m.g, Thhalv10005081m.g, Thhalv10005082m.g, Thhalv10005222m.g, Thhalv10005331m.g, Thhalv10005430m.g, Thhalv10005613m.g, Thhalv10005689m.g, Thhalv10005753m.g, Thhalv10006048m.g, Thhalv10006056m.g, Thhalv10006392m.g, Thhalv10006556m.g, Thhalv10006608m.g, Thhalv10006612m.g, Thhalv10006892m.g, Thhalv10006958m.g, Thhalv10007085m.g, Thhalv10007364m.g, Thhalv10007491m.g,
Thhalv10007492m.g, Thhalv10007562m.g, Thhalv10007604m.g, Thhalv10007608m.g, Thhalv10007850m.g, Thhalv10007941m.g, Thhalv10008004m.g, Thhalv10008269m.g, Thhalv10008288m.g, Thhalv10008512m.g, Thhalv10008555m.g, Thhalv10008595m.g, Thhalv10008633m.g, Thhalv10008766m.g, Thhalv10008799m.g, Thhalv10008875m.g, Thhalv10009455m.g, Thhalv10009520m.g, Thhalv10009548m.g, Thhalv10009657m.g, Thhalv10009784m.g, Thhalv10009809m.g, Thhalv10010065m.g, Thhalv10010257m.g, Thhalv10010313m.g,
Thhalv10010376m.g, Thhalv10010518m.g, Thhalv10010543m.g, Thhalv10010988m.g, Thhalv10011086m.g, Thhalv10011236m.g, Thhalv10011252m.g, Thhalv10011283m.g, Thhalv10011453m.g, Thhalv10011651m.g, Thhalv10011727m.g, Thhalv10011922m.g, Thhalv10011932m.g, Thhalv10011987m.g, Thhalv10012047m.g, Thhalv10012073m.g, Thhalv10012124m.g, Thhalv10012169m.g, Thhalv10012269m.g, Thhalv10012500m.g, Thhalv10012556m.g, Thhalv10012558m.g, Thhalv10012677m.g, Thhalv10012688m.g, Thhalv10012705m.g,
Thhalv10012707m.g, Thhalv10012951m.g, Thhalv10013447m.g, Thhalv10013892m.g, Thhalv10014186m.g, Thhalv10014276m.g, Thhalv10014292m.g, Thhalv10014607m.g, Thhalv10014610m.g, Thhalv10014631m.g, Thhalv10014651m.g, Thhalv10014988m.g, Thhalv10015349m.g, Thhalv10015369m.g, Thhalv10015440m.g, Thhalv10015623m.g, Thhalv10015683m.g, Thhalv10015767m.g, Thhalv10015894m.g, Thhalv10015973m.g, Thhalv10016078m.g, Thhalv10016156m.g, Thhalv10016283m.g, Thhalv10016354m.g, Thhalv10016366m.g,
Thhalv10016399m.g, Thhalv10016735m.g, Thhalv10017167m.g, Thhalv10017239m.g, Thhalv10017794m.g, Thhalv10017837m.g, Thhalv10017854m.g, Thhalv10018092m.g, Thhalv10018093m.g, Thhalv10018172m.g, Thhalv10018176m.g, Thhalv10018306m.g, Thhalv10018344m.g, Thhalv10018456m.g, Thhalv10019028m.g, Thhalv10019143m.g, Thhalv10019150m.g, Thhalv10019179m.g, Thhalv10019244m.g, Thhalv10019254m.g, Thhalv10019344m.g, Thhalv10019381m.g, Thhalv10019391m.g, Thhalv10019404m.g, Thhalv10019424m.g,
Thhalv10019430m.g, Thhalv10019501m.g, Thhalv10019590m.g, Thhalv10019605m.g, Thhalv10019719m.g, Thhalv10019861m.g, Thhalv10019939m.g, Thhalv10020118m.g, Thhalv10020541m.g, Thhalv10020702m.g, Thhalv10021518m.g, Thhalv10022012m.g, Thhalv10022244m.g, Thhalv10022361m.g, Thhalv10022632m.g, Thhalv10023005m.g, Thhalv10023298m.g, Thhalv10023299m.g, Thhalv10023586m.g, Thhalv10023780m.g, Thhalv10023834m.g, Thhalv10023992m.g, Thhalv10024161m.g, Thhalv10024567m.g, Thhalv10024735m.g,
Thhalv10025387m.g, Thhalv10025973m.g, Thhalv10026026m.g, Thhalv10026081m.g, Thhalv10026439m.g, Thhalv10026553m.g, Thhalv10026780m.g, Thhalv10026891m.g, Thhalv10026960m.g, Thhalv10027029m.g, Thhalv10027297m.g, Thhalv10027299m.g, Thhalv10027364m.g, Thhalv10027384m.g, Thhalv10027387m.g, Thhalv10027458m.g, Thhalv10027634m.g, Thhalv10027741m.g, Thhalv10027862m.g, Thhalv10027875m.g, Thhalv10028083m.g, Thhalv10028134m.g, Thhalv10028192m.g, Thhalv10028428m.g, Thhalv10028436m.g,
Thhalv10028672m.g, Thhalv10028808m.g, Thhalv10028838m.g, Thhalv10028883m.g, Thhalv10028956m.g, Thhalv10029059m.g, Thhalv10029313m.g
